# Inositol phosphate metabolism - Klebsiella huaxiensis
KEGG pathway klw00562
Organism: Klebsiella huaxiensis (Prokaryotes > Bacteria > Enterobacteria > Klebsiella)
Derived from the reference map by orthology, which does not show that the pathway is active here.
Class: Metabolism > Carbohydrate metabolism

Reactions:
* 1D-myo-Inositol 3-phosphate => myo-Inositol. 1D-myo-Inositol 3-phosphate + H2O <=> myo-Inositol + Orthophosphate (R01187, EC 3.1.3.25). Catalysed by myo-inositol-1(or 4)-monophosphatase: suhB (DA718_07415), DA718_20325, DA718_27390.
* Inositol 1-phosphate => myo-Inositol. Inositol 1-phosphate + H2O <=> myo-Inositol + Orthophosphate (R01185, EC 3.1.3.25). Catalysed by myo-inositol-1(or 4)-monophosphatase: suhB, DA718_20325, DA718_27390.
* myo-Inositol <=> 2,4,6/3,5-Pentahydroxycyclohexanone. myo-Inositol + NAD+ <=> 2,4,6/3,5-Pentahydroxycyclohexanone + NADH + H+ (R01183, EC 1.1.1.18). Catalysed by myo-inositol 2-dehydrogenase / D-chiro-inositol 1-dehydrogenase: DA718_09995, DA718_20985, DA718_25670.
* 2,4,6/3,5-Pentahydroxycyclohexanone <=> 3D-3,5/4-Trihydroxycyclohexane-1,2-dione. 2,4,6/3,5-Pentahydroxycyclohexanone <=> 3D-3,5/4-Trihydroxycyclohexane-1,2-dione + H2O (R02782, EC 4.2.1.44). Catalysed by inosose dehydratase: DA718_14300, iolE (DA718_25660).
* 3D-3,5/4-Trihydroxycyclohexane-1,2-dione => 5-Deoxy-D-glucuronate. 3D-3,5/4-Trihydroxycyclohexane-1,2-dione + H2O <=> 5-Deoxy-D-glucuronate (R08603, EC 3.7.1.22). Catalysed by 3D-(3,5/4)-trihydroxycyclohexane-1,2-dione acylhydrolase (decyclizing): iolD (DA718_25675).
* 5-Deoxy-D-glucuronate <=> 2-Deoxy-5-keto-D-gluconic acid (R08503, EC 5.3.1.30). Catalysed by 5-deoxy-glucuronate isomerase: iolB (DA718_25690).
* 2-Deoxy-5-keto-D-gluconic acid => 2-Deoxy-5-keto-D-gluconic acid 6-phosphate. 2-Deoxy-5-keto-D-gluconic acid + ATP <=> 2-Deoxy-5-keto-D-gluconic acid 6-phosphate + ADP (R05661, EC 2.7.1.92). Catalysed by 5-dehydro-2-deoxygluconokinase: iolC (DA718_25680).
* 3-Oxopropanoate => Acetyl-CoA. 3-Oxopropanoate + CoA + NAD+ <=> Acetyl-CoA + CO2 + NADH + H+ (R00705, EC 1.2.1.18, 1.2.1.27). Catalysed by malonate-semialdehyde dehydrogenase (acetylating) / methylmalonate-semialdehyde dehydrogenase: DA718_25695, DA718_25915.
* 3-Oxopropanoate => Acetyl-CoA. 3-Oxopropanoate + CoA + NADP+ <=> Acetyl-CoA + CO2 + NADPH + H+ (R00706, EC 1.2.1.18). Catalysed by malonate-semialdehyde dehydrogenase (acetylating) / methylmalonate-semialdehyde dehydrogenase: DA718_25695, DA718_25915.
* Glycerone phosphate => D-Glyceraldehyde 3-phosphate. D-Glyceraldehyde 3-phosphate <=> Glycerone phosphate (R01015, EC 5.3.1.1). Catalysed by triosephosphate isomerase (TIM): DA718_00660.
* myo-Inositol 4-phosphate => myo-Inositol. myo-Inositol 4-phosphate + H2O <=> myo-Inositol + Orthophosphate (R01186, EC 3.1.3.25). Catalysed by myo-inositol-1(or 4)-monophosphatase: suhB, DA718_20325, DA718_27390.
* Phytic acid => Inositol 1,2,3,5,6-pentakisphosphate. Phytic acid + H2O <=> Inositol 1,2,3,5,6-pentakisphosphate + Orthophosphate (R03372, EC 3.1.3.26). Catalysed by 4-phytase / acid phosphatase: DA718_20335.
* 1D-chiro-Inositol <=> 1-Keto-D-chiro-inositol. 1D-chiro-Inositol + NAD+ <=> 1-Keto-D-chiro-inositol + NADH + H+ (R09951, EC 1.1.1.369). Catalysed by myo-inositol 2-dehydrogenase / D-chiro-inositol 1-dehydrogenase: DA718_09995, DA718_20985, DA718_25670.
* 1-Keto-D-chiro-inositol <=> 2,4,6/3,5-Pentahydroxycyclohexanone (R09952, EC 5.3.99.11). Catalysed by 2-keto-myo-inositol isomerase: DA718_25700.
